PpGpp biosynthesis in Photobacterium jeanii

Class: Purine metabolism. Proteins placed by automatic annotation (unreviewed entries).

Sub-pathway: ppGpp from GDP
Step 1 of 1: guanosine-3',5'-bis(diphosphate) 3'-diphosphatase (EC 3.1.7.2). Genes: A3K86_08595 (A0A178KJT3)
  guanosine 3',5'-bis(diphosphate) + H2O = GDP + diphosphate + H(+) [RHEA:14253]

Sub-pathway: ppGpp from GTP
Step 2 of 2: guanosine-5'-triphosphate,3'-diphosphate diphosphatase (EC 3.6.1.40). Genes: gppA (A3K86_08230, A0A178KHY0)
  guanosine 3'-diphosphate 5'-triphosphate + H2O = guanosine 3',5'-bis(diphosphate) + phosphate + H(+) [RHEA:13073]
